# LOC103321101 targets

Organism: Prunus mume
Source: PlantRegMap
Method: promoter scan with the factor's binding motif, no further support

Genes with the motif in their promoter (291):
LOC103320010, LOC103337298, LOC103320463, LOC103336409, LOC103321422, LOC103328003, LOC107881717, LOC103325887, LOC103322107, LOC103320501, LOC103331834, LOC103342087, LOC103337712, LOC103319565, LOC103341917, LOC103343039, LOC103325514, LOC103334559, LOC103339653, LOC103342156, LOC103319448, LOC103325873, LOC103323076, LOC103336229, LOC103326250,
LOC103331213, LOC103328264, LOC103342092, LOC103331023, LOC103320571, LOC103319519, LOC103318675, LOC103342003, LOC103339607, LOC103327413, LOC103328198, LOC103341517, LOC103330574, LOC103331336, LOC103320950, LOC103324158, LOC103327911, LOC103333320, LOC103328259, LOC103328966, LOC103324736, LOC103344237, LOC103327051, LOC103325721, LOC103323892,
LOC103328824, LOC103333262, LOC103343908, LOC103325987, LOC103336515, LOC107880294, LOC103342420, LOC103339082, LOC103319955, LOC107881079, LOC103342411, LOC103322594, LOC103323487, LOC103341138, LOC103335303, LOC103328526, LOC103328442, LOC103335825, LOC103329148, LOC103328004, LOC103343594, LOC103326895, LOC103333272, LOC103324468, LOC103322842,
LOC103331887, LOC103337259, LOC107880639, LOC103328502, LOC103344280, LOC103322880, LOC103339332, LOC103330189, LOC103334300, LOC103324113, LOC103325513, LOC103332076, LOC103329293, LOC103341994, LOC103338240, LOC103326010, LOC103341067, LOC103337429, LOC103333900, LOC103322233, LOC103336529, LOC103323957, LOC103341734, LOC103335539, LOC103324049,
LOC103323708, LOC103319803, LOC103337214, LOC103319649, LOC103340351, LOC103332868, LOC103322667, LOC103337334, LOC103336113, LOC103341468, LOC103327404, LOC103344563, LOC103323616, LOC103323334, LOC103330241, LOC103341765, LOC107881243, LOC103332075, LOC103329652, LOC103324099, LOC103334371, LOC103341068, LOC103332710, LOC103330215, LOC103318950,
LOC103323535, LOC103327568, LOC103326565, LOC103326629, LOC103341776, LOC103330827, LOC103319489, LOC103341240, LOC103327136, LOC103332315, LOC103342831, LOC103332895, LOC103338174, LOC103327948, LOC107881621, LOC103324706, LOC107881543, LOC103338337, LOC103344525, LOC103339035, LOC103335716, LOC103331101, LOC103344484, LOC103340081, LOC103321748,
LOC103323656, LOC103326812, LOC103331728, LOC103326580, LOC103319982, LOC103339114, LOC103322879, LOC103342276, LOC103319357, LOC103336882, LOC103329105, LOC103324176, TRNAM-CAU, LOC103322829, LOC103324501, LOC103320145, LOC103325009, LOC107881939, LOC103331624, LOC103333329, LOC103343888, LOC103337929, LOC103339652, LOC103335654, LOC103326953,
LOC103319619, LOC103341044, LOC103325619, TRNAC-GCA, TRNAT-UGU, LOC103333656, LOC103322791, LOC103343419, LOC103336608, LOC103342772, LOC103332756, LOC107881859, LOC103340681, LOC103343869, LOC103340603, LOC103336925, LOC103342486, LOC103327590, LOC103333041, LOC103335860, LOC103339871, LOC103322923, LOC103334893, LOC103344009, LOC103340632,
LOC103321331, LOC103320300, LOC103324801, LOC103326883, LOC103328637, LOC103342080, LOC103326584, LOC103342967, LOC103331500, LOC103336087, LOC103335987, LOC103339098, LOC103320244, LOC103333310, LOC103340949, LOC103320405, LOC103323280, LOC103336109, LOC103323814, LOC103336056, LOC103337516, LOC103318564, LOC103338709, LOC103328257, LOC103333015,
LOC103331143, LOC103320137, LOC103344623, LOC103329591, LOC103328553, LOC103322063, LOC103334707, LOC103331441, LOC103324016, LOC103331926, LOC103334370, LOC103333650, LOC107881714, LOC107881456, LOC103330309, LOC103319832, LOC103323109, LOC103319761, LOC103323628, LOC103333810, LOC103331776, LOC103319532, LOC103328402, LOC103327266, LOC103319700,
LOC103338287, LOC103338273, LOC103330990, LOC103323463, LOC103320881, LOC103335647, LOC103328237, LOC103318626, LOC103340341, LOC103340031, LOC103336115, LOC103341078, LOC103341232, LOC103329106, LOC107881709, LOC103321729, LOC103322146, LOC103341696, LOC103332856, LOC103325156, LOC103327516, LOC107881132, LOC103328689, LOC103344241, TRNAD-GUC,
LOC103327262, LOC107882057, LOC103337967, LOC103338549, LOC103328528, LOC103332461, LOC103337676, LOC103340775, LOC103343870, TRNAK-CUU, LOC103318875, LOC103337422, LOC103337868, LOC103338478, LOC103325561, LOC103323427

Product: Duplicated homeodomain-like superfamily protein
